Transport, extracellular in Paeniclostridium sordellii W2922 (part 2 of 2)
Subsystem of AGORA2 Paeniclostridium sordellii W2922, a genome-scale metabolic model of Paeniclostridium sordellii W2922, version 2.01. It holds 148 reactions and 129 genes.
Reactions are grouped by the subsystem they have in other AGORA2 strains.

68. Transport of Glycylleucine by the Apical Pept1 Amino Acid Transporters
   Glycylleucine [extracellular] + proton [extracellular] → Glycylleucine [cytoplasm] + proton [cytoplasm]
   Genes: Paeniclostridium_sordellii_W2922__.RAST.CDS.133 or Paeniclostridium_sordellii_W2922__.RAST.CDS.2815 or Paeniclostridium_sordellii_W2922__.RAST.CDS.2817 or Paeniclostridium_sordellii_W2922__.RAST.CDS.2816 or Paeniclostridium_sordellii_W2922__.RAST.CDS.134 or Paeniclostridium_sordellii_W2922__.RAST.CDS.2821 or Paeniclostridium_sordellii_W2922__.RAST.CDS.254 or Paeniclostridium_sordellii_W2922__.RAST.CDS.2809 or Paeniclostridium_sordellii_W2922__.RAST.CDS.873 or Paeniclostridium_sordellii_W2922__.RAST.CDS.878 or Paeniclostridium_sordellii_W2922__.RAST.CDS.2059 or Paeniclostridium_sordellii_W2922__.RAST.CDS.2459 or Paeniclostridium_sordellii_W2922__.RAST.CDS.2820

69. Glycyl-L-methionine transport via ABC system
   ATP [cytoplasm] + Glycyl-L-methionine [extracellular] + Water [cytoplasm] → ADP [cytoplasm] + Glycyl-L-methionine [cytoplasm] + proton [cytoplasm] + hydrogenphosphate [cytoplasm]
   Genes: Paeniclostridium_sordellii_W2922__.RAST.CDS.133 or Paeniclostridium_sordellii_W2922__.RAST.CDS.2815 or Paeniclostridium_sordellii_W2922__.RAST.CDS.2817 or Paeniclostridium_sordellii_W2922__.RAST.CDS.2816 or Paeniclostridium_sordellii_W2922__.RAST.CDS.134 or Paeniclostridium_sordellii_W2922__.RAST.CDS.878 or Paeniclostridium_sordellii_W2922__.RAST.CDS.2459 or Paeniclostridium_sordellii_W2922__.RAST.CDS.2820 or Paeniclostridium_sordellii_W2922__.RAST.CDS.2059 or Paeniclostridium_sordellii_W2922__.RAST.CDS.2809 or Paeniclostridium_sordellii_W2922__.RAST.CDS.873 or Paeniclostridium_sordellii_W2922__.RAST.CDS.254 or Paeniclostridium_sordellii_W2922__.RAST.CDS.2821

70. Glycyl-L-phenylalanine transport via ABC system
   ATP [cytoplasm] + Glycylphenylalanine [extracellular] + Water [cytoplasm] → ADP [cytoplasm] + Glycylphenylalanine [cytoplasm] + proton [cytoplasm] + hydrogenphosphate [cytoplasm]
   Genes: Paeniclostridium_sordellii_W2922__.RAST.CDS.2815 or Paeniclostridium_sordellii_W2922__.RAST.CDS.133 or Paeniclostridium_sordellii_W2922__.RAST.CDS.2817 or Paeniclostridium_sordellii_W2922__.RAST.CDS.2816 or Paeniclostridium_sordellii_W2922__.RAST.CDS.134 or Paeniclostridium_sordellii_W2922__.RAST.CDS.254 or Paeniclostridium_sordellii_W2922__.RAST.CDS.2809 or Paeniclostridium_sordellii_W2922__.RAST.CDS.873 or Paeniclostridium_sordellii_W2922__.RAST.CDS.2059 or Paeniclostridium_sordellii_W2922__.RAST.CDS.2820 or Paeniclostridium_sordellii_W2922__.RAST.CDS.2459 or Paeniclostridium_sordellii_W2922__.RAST.CDS.878 or Paeniclostridium_sordellii_W2922__.RAST.CDS.2821

71. Glycyl-L-proline transport via ABC system
   ATP [cytoplasm] + Glycylproline [extracellular] + Water [cytoplasm] → ADP [cytoplasm] + Glycylproline [cytoplasm] + proton [cytoplasm] + hydrogenphosphate [cytoplasm]
   Genes: Paeniclostridium_sordellii_W2922__.RAST.CDS.2815 or Paeniclostridium_sordellii_W2922__.RAST.CDS.133 or Paeniclostridium_sordellii_W2922__.RAST.CDS.2817 or Paeniclostridium_sordellii_W2922__.RAST.CDS.134 or Paeniclostridium_sordellii_W2922__.RAST.CDS.2816 or Paeniclostridium_sordellii_W2922__.RAST.CDS.2059 or Paeniclostridium_sordellii_W2922__.RAST.CDS.2820 or Paeniclostridium_sordellii_W2922__.RAST.CDS.2459 or Paeniclostridium_sordellii_W2922__.RAST.CDS.878 or Paeniclostridium_sordellii_W2922__.RAST.CDS.254 or Paeniclostridium_sordellii_W2922__.RAST.CDS.2809 or Paeniclostridium_sordellii_W2922__.RAST.CDS.873 or Paeniclostridium_sordellii_W2922__.RAST.CDS.2821

72. Glycyl-L-tyrosine transport via ABC system
   ATP [cytoplasm] + Glycyl-L-tyrosine [extracellular] + Water [cytoplasm] → ADP [cytoplasm] + Glycyl-L-tyrosine [cytoplasm] + proton [cytoplasm] + hydrogenphosphate [cytoplasm]
   Genes: Paeniclostridium_sordellii_W2922__.RAST.CDS.133 or Paeniclostridium_sordellii_W2922__.RAST.CDS.2815 or Paeniclostridium_sordellii_W2922__.RAST.CDS.2817 or Paeniclostridium_sordellii_W2922__.RAST.CDS.134 or Paeniclostridium_sordellii_W2922__.RAST.CDS.2816 or Paeniclostridium_sordellii_W2922__.RAST.CDS.2821 or Paeniclostridium_sordellii_W2922__.RAST.CDS.2459 or Paeniclostridium_sordellii_W2922__.RAST.CDS.2820 or Paeniclostridium_sordellii_W2922__.RAST.CDS.2059 or Paeniclostridium_sordellii_W2922__.RAST.CDS.878 or Paeniclostridium_sordellii_W2922__.RAST.CDS.2809 or Paeniclostridium_sordellii_W2922__.RAST.CDS.873 or Paeniclostridium_sordellii_W2922__.RAST.CDS.254

73. glycine reversible transport via sodium symport
   Glycine [extracellular] + Sodium [extracellular] ⇌ Glycine [cytoplasm] + Sodium [cytoplasm]
   Genes: Paeniclostridium_sordellii_W2922__.RAST.CDS.974 or Paeniclostridium_sordellii_W2922__.RAST.CDS.1826

74. H2O Transport via Diffusion
   Water [extracellular] ⇌ Water [cytoplasm]

75. hydrogen transport
   Hydrogen [cytoplasm] ⇌ Hydrogen [extracellular]

76. Heme transport via ABC system, EC 3.6.3.41
   ATP [cytoplasm] + Water [cytoplasm] + Protoheme [extracellular] → ADP [cytoplasm] + proton [cytoplasm] + Protoheme [cytoplasm] + hydrogenphosphate [cytoplasm]

77. hexanesulfonate transport via ABC system
   ATP [cytoplasm] + Water [cytoplasm] + hexanesulfonate [extracellular] → ADP [cytoplasm] + proton [cytoplasm] + hexanesulfonate [cytoplasm] + hydrogenphosphate [cytoplasm]
   Genes: Paeniclostridium_sordellii_W2922__.RAST.CDS.1480 and unknown gene and Paeniclostridium_sordellii_W2922__.RAST.CDS.2565

78. Mercury (Hg+2) ABC transporter
   ATP [cytoplasm] + Water [cytoplasm] + Hg2+ [cytoplasm] → ADP [cytoplasm] + proton [cytoplasm] + Hg2+ [extracellular] + hydrogenphosphate [cytoplasm]
   Genes: Paeniclostridium_sordellii_W2922__.RAST.CDS.65 or Paeniclostridium_sordellii_W2922__.RAST.CDS.3541 or Paeniclostridium_sordellii_W2922__.RAST.CDS.1416 or Paeniclostridium_sordellii_W2922__.RAST.CDS.3387 or Paeniclostridium_sordellii_W2922__.RAST.CDS.2267

79. L-histidine reversible transport via proton symport
   proton [extracellular] + L-histidine [extracellular] ⇌ proton [cytoplasm] + L-histidine [cytoplasm]

80. Hypoxanthine transport irreversible
   Hypoxanthine [extracellular] → Hypoxanthine [cytoplasm]
   Genes: Paeniclostridium_sordellii_W2922__.RAST.CDS.3438 or Paeniclostridium_sordellii_W2922__.RAST.CDS.3102 or Paeniclostridium_sordellii_W2922__.RAST.CDS.3440

81. L-isoleucine reversible transport via proton symport
   proton [extracellular] + L-isoleucine [extracellular] ⇌ proton [cytoplasm] + L-isoleucine [cytoplasm]
   Genes: Paeniclostridium_sordellii_W2922__.RAST.CDS.854 or Paeniclostridium_sordellii_W2922__.RAST.CDS.2585 or Paeniclostridium_sordellii_W2922__.RAST.CDS.1427 or Paeniclostridium_sordellii_W2922__.RAST.CDS.216

82. Indole transport via proton symport, reversible
   proton [extracellular] + Indole [extracellular] ⇌ proton [cytoplasm] + Indole [cytoplasm]

83. Inosine Transport in via Proton Symport, Reversible
   proton [extracellular] + Inosine [extracellular] ⇌ proton [cytoplasm] + Inosine [cytoplasm]
   Genes: Paeniclostridium_sordellii_W2922__.RAST.CDS.1784 or Paeniclostridium_sordellii_W2922__.RAST.CDS.1772

84. isethionate transport via ABC system
   ATP [cytoplasm] + Water [cytoplasm] + Isethionic acid [extracellular] → ADP [cytoplasm] + proton [cytoplasm] + Isethionic acid [cytoplasm] + hydrogenphosphate [cytoplasm]
   Genes: unknown gene and Paeniclostridium_sordellii_W2922__.RAST.CDS.2565 and Paeniclostridium_sordellii_W2922__.RAST.CDS.1480

85. Isobutyrate transport via proton symport
   proton [extracellular] + Isobutyrate, 2-Methylpropanoate [extracellular] ⇌ proton [cytoplasm] + Isobutyrate, 2-Methylpropanoate [cytoplasm]

86. Isocaproate transport via proton symport
   proton [extracellular] + Isocaproate [extracellular] ⇌ proton [cytoplasm] + Isocaproate [cytoplasm]

87. Isovalerate transport via proton symport
   proton [extracellular] + Isovalerate, 3-Methylbutanoate [extracellular] ⇌ proton [cytoplasm] + Isovalerate, 3-Methylbutanoate [cytoplasm]

88. L-cysteate transport via ABC system
   L-cysteate(1-) [extracellular] + ATP [cytoplasm] + Water [cytoplasm] → L-cysteate(1-) [cytoplasm] + ADP [cytoplasm] + proton [cytoplasm] + hydrogenphosphate [cytoplasm]
   Genes: Paeniclostridium_sordellii_W2922__.RAST.CDS.1480 and unknown gene and Paeniclostridium_sordellii_W2922__.RAST.CDS.2565

89. L-leucine reversible transport via proton symport
   proton [extracellular] + L-leucine [extracellular] ⇌ proton [cytoplasm] + L-leucine [cytoplasm]
   Genes: Paeniclostridium_sordellii_W2922__.RAST.CDS.854 or Paeniclostridium_sordellii_W2922__.RAST.CDS.2585 or Paeniclostridium_sordellii_W2922__.RAST.CDS.1427 or Paeniclostridium_sordellii_W2922__.RAST.CDS.216

90. L-lysine reversible transport via proton symport
   proton [extracellular] + L-lysine [extracellular] ⇌ proton [cytoplasm] + L-lysine [cytoplasm]
   Genes: Paeniclostridium_sordellii_W2922__.RAST.CDS.2983

91. maltose transport via PEP:Pyr PTS
   Maltose [extracellular] + Phosphoenolpyruvate [cytoplasm] → Maltose 6-phosphate [cytoplasm] + Pyruvate [cytoplasm]
   Genes: (Paeniclostridium_sordellii_W2922__.RAST.CDS.541 or Paeniclostridium_sordellii_W2922__.RAST.CDS.3246) and Paeniclostridium_sordellii_W2922__.RAST.CDS.2768 and (Paeniclostridium_sordellii_W2922__.RAST.CDS.541 or Paeniclostridium_sordellii_W2922__.RAST.CDS.3246) and unknown gene

92. D-mannose transport via PEP:Pyr PTS
   D-Mannose [extracellular] + Phosphoenolpyruvate [cytoplasm] → D-Mannose 6-phosphate [cytoplasm] + Pyruvate [cytoplasm]
   Genes: Paeniclostridium_sordellii_W2922__.RAST.CDS.2768 and unknown genes and Paeniclostridium_sordellii_W2922__.RAST.CDS.2760

93. L-methionyl-L-alanine transport via ABC system
   ATP [cytoplasm] + Water [cytoplasm] + L-methionyl-L-alanine [extracellular] → ADP [cytoplasm] + proton [cytoplasm] + L-methionyl-L-alanine [cytoplasm] + hydrogenphosphate [cytoplasm]
   Genes: Paeniclostridium_sordellii_W2922__.RAST.CDS.133 or Paeniclostridium_sordellii_W2922__.RAST.CDS.2815 or Paeniclostridium_sordellii_W2922__.RAST.CDS.2817 or Paeniclostridium_sordellii_W2922__.RAST.CDS.134 or Paeniclostridium_sordellii_W2922__.RAST.CDS.2816 or Paeniclostridium_sordellii_W2922__.RAST.CDS.2821 or Paeniclostridium_sordellii_W2922__.RAST.CDS.873 or Paeniclostridium_sordellii_W2922__.RAST.CDS.2809 or Paeniclostridium_sordellii_W2922__.RAST.CDS.254 or Paeniclostridium_sordellii_W2922__.RAST.CDS.878 or Paeniclostridium_sordellii_W2922__.RAST.CDS.2820 or Paeniclostridium_sordellii_W2922__.RAST.CDS.2459 or Paeniclostridium_sordellii_W2922__.RAST.CDS.2059

94. L-methionine reversible transport via proton symport
   proton [extracellular] + L-methionine [extracellular] ⇌ proton [cytoplasm] + L-methionine [cytoplasm]

95. Menaquinone secretion (menaquinone 7)
   Menaquinone 7 [extracellular] → Menaquinone 7 [cytoplasm]

96. mannitol transport via PEP:Pyr PTS
   D-Mannitol [extracellular] + Phosphoenolpyruvate [cytoplasm] → D-Mannitol 1-phosphate [cytoplasm] + Pyruvate [cytoplasm]
   Genes: unknown genes and Paeniclostridium_sordellii_W2922__.RAST.CDS.2768 and unknown gene

97. manganese transport in via proton symport
   proton [extracellular] + Mn2+ [extracellular] → proton [cytoplasm] + Mn2+ [cytoplasm]

98. MOPS transport via ABC system
   ATP [cytoplasm] + Water [cytoplasm] + 3-(n-Morpholino)Propanesulfonic Acid [extracellular] → ADP [cytoplasm] + proton [cytoplasm] + 3-(n-Morpholino)Propanesulfonic Acid [cytoplasm] + hydrogenphosphate [cytoplasm]
   Genes: Paeniclostridium_sordellii_W2922__.RAST.CDS.2565 and unknown gene and Paeniclostridium_sordellii_W2922__.RAST.CDS.1480

99. methanesulfonate transport via ABC system (periplasm)
   ATP [cytoplasm] + Water [cytoplasm] + methanesulfonate [extracellular] → ADP [cytoplasm] + proton [cytoplasm] + methanesulfonate [cytoplasm] + hydrogenphosphate [cytoplasm]
   Genes: Paeniclostridium_sordellii_W2922__.RAST.CDS.2565 and unknown gene and Paeniclostridium_sordellii_W2922__.RAST.CDS.1480

100. Nicotinic acid transport by proton symport reversible
   proton [cytoplasm] + Nicotinate [cytoplasm] ⇌ proton [extracellular] + Nicotinate [extracellular]

101. Sodium Proton Antiporter (H:Na Is 1:1)
   proton [extracellular] + Sodium [cytoplasm] ⇌ proton [cytoplasm] + Sodium [extracellular]
   Genes: Paeniclostridium_sordellii_W2922__.RAST.CDS.2270 or (unknown gene and (Paeniclostridium_sordellii_W2922__.RAST.CDS.469 or Paeniclostridium_sordellii_W2922__.RAST.CDS.2329 or Paeniclostridium_sordellii_W2922__.RAST.CDS.607))

102. Transport of Ammonium ion, EC 3.2.1.18
   Ammonium [extracellular] ⇌ Ammonium [cytoplasm]

103. O2 transport in via diffusion
   O2 [extracellular] → O2 [cytoplasm]

104. phenylacetate transport in via proton symporter
   proton [extracellular] + phenylacetate [extracellular] ⇌ proton [cytoplasm] + phenylacetate [cytoplasm]

105. Lead (Pb+2) ABC transporter
   ATP [cytoplasm] + Water [cytoplasm] + Lead [cytoplasm] → ADP [cytoplasm] + proton [cytoplasm] + Lead [extracellular] + hydrogenphosphate [cytoplasm]
   Genes: Paeniclostridium_sordellii_W2922__.RAST.CDS.2267 or Paeniclostridium_sordellii_W2922__.RAST.CDS.1416 or Paeniclostridium_sordellii_W2922__.RAST.CDS.3387 or Paeniclostridium_sordellii_W2922__.RAST.CDS.3541 or Paeniclostridium_sordellii_W2922__.RAST.CDS.65

106. L-phenylalanine reversible transport via proton symport
   proton [extracellular] + L-phenylalanine [extracellular] ⇌ proton [cytoplasm] + L-phenylalanine [cytoplasm]

107. Phenylpyruvate transport in via proton symport reversible
   proton [extracellular] + keto-phenylpyruvate [extracellular] ⇌ proton [cytoplasm] + keto-phenylpyruvate [cytoplasm]

108. phosphate transport via ABC system, EC 3.6.3.27
   ATP [cytoplasm] + Water [cytoplasm] + hydrogenphosphate [extracellular] → ADP [cytoplasm] + proton [cytoplasm] + 2 hydrogenphosphate [cytoplasm]
   Genes: Paeniclostridium_sordellii_W2922__.RAST.CDS.2877 and Paeniclostridium_sordellii_W2922__.RAST.CDS.2875 and (Paeniclostridium_sordellii_W2922__.RAST.CDS.1142 or Paeniclostridium_sordellii_W2922__.RAST.CDS.2874) and Paeniclostridium_sordellii_W2922__.RAST.CDS.2876

109. PIt7ir
   3 Sodium [extracellular] + hydrogenphosphate [extracellular] → 3 Sodium [cytoplasm] + hydrogenphosphate [cytoplasm]
   Genes: Paeniclostridium_sordellii_W2922__.RAST.CDS.3020 or Paeniclostridium_sordellii_W2922__.RAST.CDS.987 or Paeniclostridium_sordellii_W2922__.RAST.CDS.477 or Paeniclostridium_sordellii_W2922__.RAST.CDS.2863

110. Pantothenate sodium symporter
   Sodium [extracellular] + (R)-Pantothenate [extracellular] → Sodium [cytoplasm] + (R)-Pantothenate [cytoplasm]
   Genes: Paeniclostridium_sordellii_W2922__.RAST.CDS.1943

111. Propionate transport via proton symport reversible
   proton [cytoplasm] + Propionate [cytoplasm] ⇌ proton [extracellular] + Propionate [extracellular]

112. L-proline transport via ABC system
   ATP [cytoplasm] + Water [cytoplasm] + L-proline [extracellular] → ADP [cytoplasm] + proton [cytoplasm] + hydrogenphosphate [cytoplasm] + L-proline [cytoplasm]
   Genes: Paeniclostridium_sordellii_W2922__.RAST.CDS.1198

113. L-Proline Reversible Transport via Proton Symport
   proton [extracellular] + L-proline [extracellular] ⇌ proton [cytoplasm] + L-proline [cytoplasm]

114. Putrescine-ABC transport, EC 3.6.3.31
   ATP [cytoplasm] + Water [cytoplasm] + Putrescine [extracellular] → ADP [cytoplasm] + proton [cytoplasm] + hydrogenphosphate [cytoplasm] + Putrescine [cytoplasm]
   Genes: Paeniclostridium_sordellii_W2922__.RAST.CDS.1463 and unknown gene and (Paeniclostridium_sordellii_W2922__.RAST.CDS.1464 or Paeniclostridium_sordellii_W2922__.RAST.CDS.342) and Paeniclostridium_sordellii_W2922__.RAST.CDS.1462 and unknown gene and (Paeniclostridium_sordellii_W2922__.RAST.CDS.1461 or Paeniclostridium_sordellii_W2922__.RAST.CDS.1197) and unknown gene

115. Ubiquinone-8 uptake via ABC transporter
   ATP [cytoplasm] + Water [cytoplasm] + Ubiquinone-8 [extracellular] → ADP [cytoplasm] + proton [cytoplasm] + hydrogenphosphate [cytoplasm] + Ubiquinone-8 [cytoplasm]

116. riboflavin transport in via proton symport reversible
   proton [extracellular] + Riboflavin [extracellular] ⇌ proton [cytoplasm] + Riboflavin [cytoplasm]
   Genes: Paeniclostridium_sordellii_W2922__.RAST.CDS.3477

117. salicin transport via PEP:Pyr PTS
   Phosphoenolpyruvate [cytoplasm] + Salicin [extracellular] → Pyruvate [cytoplasm] + Salicin 6-phosphate [cytoplasm]
   Genes: unknown genes and Paeniclostridium_sordellii_W2922__.RAST.CDS.2768

118. D sorbitol transport via PEPPyr PTS
   Phosphoenolpyruvate [cytoplasm] + D-glucitol [extracellular] → Pyruvate [cytoplasm] + D-Sorbitol 6-phosphate [cytoplasm]
   Genes: unknown genes and Paeniclostridium_sordellii_W2922__.RAST.CDS.2768 and unknown genes

119. L-serine reversible transport via proton symport
   proton [extracellular] + L-serine [extracellular] ⇌ proton [cytoplasm] + L-serine [cytoplasm]

120. Siroheme transport via ABC system
   ATP [cytoplasm] + Water [cytoplasm] + Siroheme [extracellular] → ADP [cytoplasm] + proton [cytoplasm] + hydrogenphosphate [cytoplasm] + Siroheme [cytoplasm]

121. sulfate transport in via proton symport
   proton [extracellular] + sulfate [extracellular] ⇌ proton [cytoplasm] + sulfate [cytoplasm]
   Genes: Paeniclostridium_sordellii_W2922__.RAST.CDS.3122

122. spermidine transport via ABC system, EC 3.6.3.31
   ATP [cytoplasm] + Water [cytoplasm] + Spermidine [extracellular] → ADP [cytoplasm] + proton [cytoplasm] + hydrogenphosphate [cytoplasm] + Spermidine [cytoplasm]
   Genes: Paeniclostridium_sordellii_W2922__.RAST.CDS.1462 and (Paeniclostridium_sordellii_W2922__.RAST.CDS.1464 or Paeniclostridium_sordellii_W2922__.RAST.CDS.342) and Paeniclostridium_sordellii_W2922__.RAST.CDS.1463 and unknown genes and (Paeniclostridium_sordellii_W2922__.RAST.CDS.1461 or Paeniclostridium_sordellii_W2922__.RAST.CDS.1197) and unknown gene

123. succinate transport via proton symport
   proton [extracellular] + Succinate [extracellular] ⇌ proton [cytoplasm] + Succinate [cytoplasm]

124. sucrose transport via PEP:Pyr PTS, EC 2.7.1.69
   Phosphoenolpyruvate [cytoplasm] + Sucrose [extracellular] → Pyruvate [cytoplasm] + Sucrose 6-phosphate [cytoplasm]
   Genes: Paeniclostridium_sordellii_W2922__.RAST.CDS.2768 and unknown genes

125. sulfoacetate transport via ABC system
   ATP [cytoplasm] + Water [cytoplasm] + sulfoacetate [extracellular] → ADP [cytoplasm] + proton [cytoplasm] + hydrogenphosphate [cytoplasm] + sulfoacetate [cytoplasm]
   Genes: Paeniclostridium_sordellii_W2922__.RAST.CDS.1480 and unknown gene and Paeniclostridium_sordellii_W2922__.RAST.CDS.2565

126. taurine transport via ABC system, EC 3.6.3.36
   ATP [cytoplasm] + Water [cytoplasm] + Taurine [extracellular] → ADP [cytoplasm] + proton [cytoplasm] + hydrogenphosphate [cytoplasm] + Taurine [cytoplasm]
   Genes: Paeniclostridium_sordellii_W2922__.RAST.CDS.1480 and Paeniclostridium_sordellii_W2922__.RAST.CDS.2565 and unknown gene

127. Thymidine Transport in via Proton Symport Reversible
   proton [extracellular] + Thymidine [extracellular] ⇌ proton [cytoplasm] + Thymidine [cytoplasm]
   Genes: Paeniclostridium_sordellii_W2922__.RAST.CDS.1772 or Paeniclostridium_sordellii_W2922__.RAST.CDS.1784

128. thiamine transport via ABC system
   ATP [cytoplasm] + Water [cytoplasm] + Thiamin [extracellular] → ADP [cytoplasm] + proton [cytoplasm] + hydrogenphosphate [cytoplasm] + Thiamin [cytoplasm]

129. L-threonine reversible transport via proton symport
   proton [extracellular] + L-threonine [extracellular] ⇌ proton [cytoplasm] + L-threonine [cytoplasm]

130. trehalose transport via PEP:Pyr PTS, EC 2.7.1.69
   Phosphoenolpyruvate [cytoplasm] + Trehalose [extracellular] → Pyruvate [cytoplasm] + alpha,alpha-Trehalose 6-phosphate [cytoplasm]
   Genes: unknown genes and Paeniclostridium_sordellii_W2922__.RAST.CDS.2768

131. L-tryptophan reversible transport via proton symport
   proton [extracellular] + L-tryptophan [extracellular] ⇌ proton [cytoplasm] + L-tryptophan [cytoplasm]
   Genes: Paeniclostridium_sordellii_W2922__.RAST.CDS.593

132. L-tyrosine reversible transport via proton symport
   proton [extracellular] + L-tyrosine [extracellular] ⇌ proton [cytoplasm] + L-tyrosine [cytoplasm]

133. uracil transport in via proton symport
   proton [extracellular] + uracil [extracellular] → proton [cytoplasm] + uracil [cytoplasm]
   Genes: Paeniclostridium_sordellii_W2922__.RAST.CDS.2688

134. Urea Transport via Facilitate Diffusion
   Urea [extracellular] ⇌ Urea [cytoplasm]
   Genes: Paeniclostridium_sordellii_W2922__.RAST.CDS.2254

135. Uridine Transport in via Proton Symport Reversible
   proton [extracellular] + Uridine [extracellular] ⇌ proton [cytoplasm] + Uridine [cytoplasm]
   Genes: Paeniclostridium_sordellii_W2922__.RAST.CDS.1772 or Paeniclostridium_sordellii_W2922__.RAST.CDS.1784

136. L-valine reversible transport via proton symport
   proton [extracellular] + L-valine [extracellular] ⇌ proton [cytoplasm] + L-valine [cytoplasm]
   Genes: Paeniclostridium_sordellii_W2922__.RAST.CDS.216 or Paeniclostridium_sordellii_W2922__.RAST.CDS.1427 or Paeniclostridium_sordellii_W2922__.RAST.CDS.2585 or Paeniclostridium_sordellii_W2922__.RAST.CDS.854

137. zinc transport via ABC system, EC 3.6.3.5
   ATP [cytoplasm] + Water [cytoplasm] + Zinc [extracellular] → ADP [cytoplasm] + proton [cytoplasm] + hydrogenphosphate [cytoplasm] + Zinc [cytoplasm]
   Genes: (Paeniclostridium_sordellii_W2922__.RAST.CDS.3376 or Paeniclostridium_sordellii_W2922__.RAST.CDS.2947) and Paeniclostridium_sordellii_W2922__.RAST.CDS.2949 and Paeniclostridium_sordellii_W2922__.RAST.CDS.2948

138. Major Facilitator (Mfs) Tcdb:2.A.18.6.3
   L-glutamate [extracellular] + Sodium [extracellular] → L-glutamate [cytoplasm] + Sodium [cytoplasm]
   Genes: Paeniclostridium_sordellii_W2922__.RAST.CDS.1808 or Paeniclostridium_sordellii_W2922__.RAST.CDS.1829 or Paeniclostridium_sordellii_W2922__.RAST.CDS.867 or Paeniclostridium_sordellii_W2922__.RAST.CDS.131 or Paeniclostridium_sordellii_W2922__.RAST.CDS.1215 or Paeniclostridium_sordellii_W2922__.RAST.CDS.2016

139. Major Facilitator(MFS) TCDB:2.A.1.14.6
   Chloride [extracellular] ⇌ Chloride [cytoplasm]
   Genes: Paeniclostridium_sordellii_W2922__.RAST.CDS.995 or Paeniclostridium_sordellii_W2922__.RAST.CDS.295

140. Copper transport via ABC system, EC 3.6.3.4
   ATP [cytoplasm] + Cu2+ [extracellular] + Water [cytoplasm] → ADP [cytoplasm] + Cu2+ [cytoplasm] + proton [cytoplasm] + hydrogenphosphate [cytoplasm]
   Genes: Paeniclostridium_sordellii_W2922__.RAST.CDS.2267 or Paeniclostridium_sordellii_W2922__.RAST.CDS.65 or Paeniclostridium_sordellii_W2922__.RAST.CDS.3387 or Paeniclostridium_sordellii_W2922__.RAST.CDS.1416 or Paeniclostridium_sordellii_W2922__.RAST.CDS.3541

141. Copper export via ATPase, EC 3.6.3, 3.6.3.4
   ATP [cytoplasm] + Cu2+ [cytoplasm] + Water [cytoplasm] → ADP [cytoplasm] + Cu2+ [extracellular] + proton [cytoplasm] + hydrogenphosphate [cytoplasm]
   Genes: Paeniclostridium_sordellii_W2922__.RAST.CDS.65 or Paeniclostridium_sordellii_W2922__.RAST.CDS.3541 or Paeniclostridium_sordellii_W2922__.RAST.CDS.3387 or Paeniclostridium_sordellii_W2922__.RAST.CDS.1416 or Paeniclostridium_sordellii_W2922__.RAST.CDS.2267

142. H+/K+ Gastric/Non-Gastric P-ATPase And ABC ATPase, EC 3.6.3.10, 3.6.3.12
   ATP [cytoplasm] + Water [cytoplasm] + potassium [extracellular] → ADP [cytoplasm] + proton [extracellular] + potassium [cytoplasm] + hydrogenphosphate [cytoplasm]
   Genes: Paeniclostridium_sordellii_W2922__.RAST.CDS.828 or Paeniclostridium_sordellii_W2922__.RAST.CDS.829 or Paeniclostridium_sordellii_W2922__.RAST.CDS.827

143. potassium transport via uniport reversible (facilitated diffusion)
   potassium [extracellular] ⇌ potassium [cytoplasm]

144. potassium proton antiporter irreversible
   proton [extracellular] + potassium [cytoplasm] → proton [cytoplasm] + potassium [extracellular]
   Genes: Paeniclostridium_sordellii_W2922__.RAST.CDS.3276 or Paeniclostridium_sordellii_W2922__.RAST.CDS.3277

145. magnesium transport via ABC system, EC 3.6.3.2
   ATP [cytoplasm] + Water [cytoplasm] + magnesium [extracellular] → ADP [cytoplasm] + proton [cytoplasm] + magnesium [cytoplasm] + hydrogenphosphate [cytoplasm]

146. magnesium transport in/out via permease (no H+)
   magnesium [cytoplasm] ⇌ magnesium [extracellular]
   Genes: Paeniclostridium_sordellii_W2922__.RAST.CDS.2305

147. D-ribose transport out via ABC system
   ATP [cytoplasm] + Water [cytoplasm] + D-ribose [cytoplasm] → ADP [cytoplasm] + proton [cytoplasm] + hydrogenphosphate [cytoplasm] + D-ribose [extracellular]
   Genes: Paeniclostridium_sordellii_W2922__.RAST.CDS.2431 and Paeniclostridium_sordellii_W2922__.RAST.CDS.2432 and Paeniclostridium_sordellii_W2922__.RAST.CDS.2430 and (Paeniclostridium_sordellii_W2922__.RAST.CDS.2433 or Paeniclostridium_sordellii_W2922__.RAST.CDS.180)

148. D-ribose transport via ABC system, EC 3.6.3.17
   ATP [cytoplasm] + Water [cytoplasm] + D-ribose [extracellular] → ADP [cytoplasm] + proton [cytoplasm] + hydrogenphosphate [cytoplasm] + D-ribose [cytoplasm]
   Genes: Paeniclostridium_sordellii_W2922__.RAST.CDS.2432 and Paeniclostridium_sordellii_W2922__.RAST.CDS.2431 and Paeniclostridium_sordellii_W2922__.RAST.CDS.2430 and (Paeniclostridium_sordellii_W2922__.RAST.CDS.180 or Paeniclostridium_sordellii_W2922__.RAST.CDS.2433)